# Coenzyme metabolism > NAD/NADP biosynthesis > NAD kinase

Organism: Setaria italica
Source: MapMan bin assignment (PLAZA 5.0)

Genes assigned to this bin (4):
Seita.2G182300, Seita.3G258400, Seita.5G458100, Seita.8G063000

Identifier: 7.9.5
Parent bin: Coenzyme metabolism > NAD/NADP biosynthesis
